L-tryptophan biosynthesis in Nocardia neocaledoniensis

Class: Amino-acid biosynthesis. Proteins placed by automatic annotation (unreviewed entries).

Sub-pathway: L-tryptophan from chorismate
Step 1 of 5: anthranilate synthase (EC 4.1.3.27). Genes: trpE (DFR69_11271, A0A317N6K7)
  chorismate + L-glutamine = anthranilate + pyruvate + L-glutamate + H(+) [RHEA:21732]
Step 2 of 5: anthranilate phosphoribosyltransferase (EC 2.4.2.18). Genes: trpD (DFR69_11479, A0A317N4W6)
  N-(5-phospho-beta-D-ribosyl)anthranilate + diphosphate = 5-phospho-alpha-D-ribose 1-diphosphate + anthranilate [RHEA:11768]
Step 3 of 5: phosphoribosylanthranilate isomerase (EC 5.3.1.24). Genes: trpF (DFR69_11481, A0A317N4R8)
  N-(5-phospho-beta-D-ribosyl)anthranilate = 1-(2-carboxyphenylamino)-1-deoxy-D-ribulose 5-phosphate [RHEA:21540]
Step 4 of 5: indole-3-glycerol-phosphate synthase (EC 4.1.1.48). Genes: trpC (DFR69_11273, A0A317N6G0)
  1-(2-carboxyphenylamino)-1-deoxy-D-ribulose 5-phosphate + H(+) = (1S,2R)-1-C-(indol-3-yl)glycerol 3-phosphate + CO2 + H2O [RHEA:23476]
Step 5 of 5: tryptophan synthase (EC 4.2.1.20). Genes: trpB (DFR69_11274, A0A317N5R7), trpA (DFR69_11275, A0A317N5U1)
  (1S,2R)-1-C-(indol-3-yl)glycerol 3-phosphate + L-serine = D-glyceraldehyde 3-phosphate + L-tryptophan + H2O [RHEA:10532]
